Glyoxylate cycle in Mycolicibacterium obuense

Class: Carbohydrate metabolism. Proteins placed by automatic annotation (unreviewed entries).

Sub-pathway: (S)-malate from isocitrate
Step 2 of 2: malate synthase (EC 2.3.3.9). Genes: glcB (WN67_10270, A0A0M2JYD2)
  glyoxylate + acetyl-CoA + H2O = (S)-malate + CoA + H(+) [RHEA:18181]
